One subsystem of EMBL GEMs Halomonas utahensis P halo, a genome-scale metabolic model of Halomonas utahensis P halo: 53 reactions and 44 genes.
The model file names no subsystems; reactions are grouped by the subsystem or pathway that their identifiers have in BiGG, VMH, KEGG or MetaCyc, so a group may be only a fragment of its pathway.

1. 5-dehydro-D-gluconate reductase, EC 1.1.1.69
   5-Dehydro-D-gluconate + H+ + NADPH <-> D-Gluconate + NADP+  (cytosol)
   Genes: WP_077529726.1

2. Arabinose-5-phosphate isomerase, EC 5.3.1.13
   D-Ribulose 5-phosphate <-> D-Arabinose 5-phosphate  (cytosol)
   Genes: WP_077530642.1

3. N-acetylmuramate 6-phosphate hydrolase, EC 4.2.1.126
   N-acetylmuramate 6-phosphate + H2O -> N-Acetyl-D-glucosamine 6-phosphate + D-Lactate  (cytosol)

4. Alcohol dehydrogenase (methanol), EC 1.1.1.244
   Methanol + NAD+ <-> Formaldehyde + H+ + NADH  (cytosol)
   Genes: WP_077530858.1

5. Alcohol dehydrogenase (glycerol), EC 1.1.1.72
   D-Glyceraldehyde + H+ + NADH <-> Glycerol + NAD+  (cytosol)
   Genes: WP_077530858.1 or WP_077530968.1

6. Glycerol kinase, EC 2.7.1.30
   ATP + Glycerol -> ADP + Glycerol 3-phosphate + H+  (cytosol)
   Genes: WP_077528862.1

7. Glycerol-3-phosphate dehydrogenase (NADP), EC 1.1.1.94
   Glycerol 3-phosphate + NADP+ <-> Dihydroxyacetone phosphate + H+ + NADPH  (cytosol)
   Genes: WP_077531379.1

8. Alcohol dehydrogenase (butanol), EC 1.1.1, 1.1.1.-
   NAD+ + Butanol <-> Butanal + H+ + NADH  (cytosol)
   Genes: WP_077530858.1

9. Aldehyde dehydrogenase (butanal, NAD)
   Butanal + H2O + NAD+ -> Butyrate (n-C4:0) + 2 H+ + NADH  (cytosol)

10. Butyraldehyde:ferredoxin oxidoreductase
   Butanal + H2O + Ferredoxin (oxidized form 4:2) <-> Butyrate (n-C4:0) + 3 H+ + Ferredoxin (reduced form 4:2)  (cytosol)

11. 4-methyl-2-oxopentaoate dehydrogenase (ferredoxin)
   4-Methyl-2-oxopentanoate + CoA + Ferredoxin (oxidized form 4:2) <-> CO2 + H+ + Isovaleryl-CoA + Ferredoxin (reduced form 4:2)  (cytosol)

12. 3-methyl-2-oxopentanoate dehydrogenase (ferredoxin)
   (S)-3-Methyl-2-oxopentanoate + CoA + Ferredoxin (oxidized form 4:2) <-> CO2 + H+ + 2-Methylbutanoyl-CoA + Ferredoxin (reduced form 4:2)  (cytosol)

13. 3-oxoacid CoA-transferase (Succinyl-CoA: 3-methylbutanoate)
   Succinyl-CoA + 3-Methylbutanoic acid <-> Succinate + Isovaleryl-CoA  (cytosol)
   Genes: WP_077528859.1

14. Methylisocitrate lyase, EC 4.1.3.30
   Methylisocitrate <-> Pyruvate + Succinate  (cytosol)
   Genes: WP_077531457.1

15. Aldehyde dehydrogenase (propanal, NADP)
   H2O + NADP+ + Propanal -> 2 H+ + NADPH + Propionate (n-C3:0)  (cytosol)
   Genes: WP_077529001.1 or WP_077530029.1

16. Acetate-CoA ligase (ADP-forming), EC 6.2.1.13
   ATP + CoA + Propionate (n-C3:0) -> ADP + Phosphate + Propanoyl-CoA  (cytosol)
   Genes: WP_077528915.1

17. 2-methylcitrate synthase, EC 2.3.3.5
   H2O + Oxaloacetate + Propanoyl-CoA -> 2-Methylcitrate + CoA + H+  (cytosol)
   Genes: WP_077531456.1

18. 2-methylcitrate dehydratase, EC 4.2.1.79
   2-Methylcitrate -> Cis-2-Methylaconitate + H2O  (cytosol)
   Genes: WP_077531455.1

19. 2-methylisocitrate dehydratase, EC 4.2.1.99
   Cis-2-Methylaconitate + H2O <-> Methylisocitrate  (cytosol)
   Genes: WP_077529765.1

20. Phosphate acetyltransferase, EC 2.3.1.8
   Phosphate + Propanoyl-CoA -> CoA + Propanoyl phosphate  (cytosol)
   Genes: WP_077531187.1

21. Propionate kinase, EC 2.7.2.15
   ADP + Propanoyl phosphate <-> ATP + Propionate (n-C3:0)  (cytosol)
   Genes: WP_077531188.1

22. Allantoate amidohydrolase, EC 3.5.3.9
   Allantoate + 2 H+ + 2 H2O -> CO2 + 2 Ammonium + (-)-Ureidoglycolate  (cytosol)
   Genes: WP_077530985.1

23. L-fucose isomerase, EC 5.3.1.3
   D Arabinose <-> D-Ribulose  (cytosol)
   Genes: WP_077528938.1

24. 3,5-cyclic-nucleotide phosphodiesterase
   H2O + Cyclic diguanosine monophosphate -> H+ + 5-Phosphoguanylyl(3->5)guanosine  (cytosol)
   Genes: WP_077528912.1 or WP_077528946.1 or WP_077529026.1 or WP_077529246.1 or WP_077529638.1 or WP_077529959.1 or WP_077530360.1 or WP_077530492.1 or WP_077530561.1 or WP_077531148.1 or WP_077531189.1

25. 2,4-dihydroxyhept-2-ene-1,7-dioic acid aldolase, EC 4.1.2.52
   2,4-Dihydroxyhept-2-enedioate -> Pyruvate + Succinic semialdehyde  (cytosol)

26. Fatty acid oxidation (Butanoyl-CoA )
   Butanoyl-CoA + FAD + H2O + NAD+ -> Acetoacetyl-CoA + FADH2 + H+ + NADH  (cytosol)

27. Beta-fructofuranosidase, EC 3.2.1.26
   H2O + Sucrose 6-phosphate -> D-Fructose + D-Glucose 6-phosphate  (cytosol)

28. Xylose isomerase, EC 5.3.1.5
   D-Glucose <-> D-Fructose  (cytosol)

29. Hydroxypyruvate reductase (NADH), EC 1.1.1.81
   H+ + Hydroxypyruvate + NADH -> (R)-Glycerate + NAD+  (cytosol)
   Genes: WP_077528725.1

30. L-idonate 5-dehydrogenase, EC 1.1.1.366
   5-Dehydro-D-gluconate + H+ + NADH <-> L-Idonate + NAD+  (cytosol)

31. Lactaldehyde dehydrogenase, EC 1.2.1.22
   H2O + L-Lactaldehyde + NAD+ -> 2 H+ + L-Lactate + NADH  (cytosol)
   Genes: WP_077529001.1 or WP_077530968.1

32. Lacaldehyde reductase (S-propane-1,2-diol forming), EC 1.1.1.77
   H+ + L-Lactaldehyde + NADH <-> (S)-Propane-1,2-diol + NAD+  (cytosol)
   Genes: WP_077530858.1

33. Malate decarboxylating oxidoreductase (decarboxylating), EC 1.1.1.83
   D-Malate + NAD+ -> CO2 + NADH + Pyruvate  (cytosol)
   Genes: WP_077528925.1

34. Phenylacetate-CoA ligase, EC 6.2.1.30
   ATP + CoA + Phenylacetic acid -> AMP + Phenylacetyl-CoA + Diphosphate  (cytosol)
   Genes: WP_077528996.1

35. Ring 1,2-phenylacetyl-CoA epoxidase (NADPH)
   H+ + NADPH + O2 + Phenylacetyl-CoA -> H2O + NADP+ + Ring 1,2-epoxyphenylacetyl-CoA  (cytosol)

36. Ring 1,2-epoxyphenylacetyl-CoA isomerase (oxepin-CoA forming)
   Ring 1,2-epoxyphenylacetyl-CoA <-> 2-oxepin-2(3H)-ylideneacetyl-CoA  (cytosol)
   Genes: WP_077530373.1

37. Oxepin-CoA hydrolase/ 3-oxo-5,6-dehydrosuberyl-CoA semialdehyde dehydrogenase (NADP+)
   2-oxepin-2(3H)-ylideneacetyl-CoA + 2 H2O + NADP+ -> 3-oxo-5,6-dehydrosuberyl-CoA + 2 H+ + NADPH  (cytosol)
   Genes: WP_077529717.1

38. 3-oxo-5,6-dehydrosuberyl-CoA thiolase, EC 2.3.1.223
   3-oxo-5,6-dehydrosuberyl-CoA + CoA -> 2,3-dehydroadipyl-CoA + Acetyl-CoA  (cytosol)
   Genes: WP_077528995.1 and WP_077530373.1

39. 2,3-dehydroadipyl-CoA hydratase, EC 4.2.1.17
   2,3-dehydroadipyl-CoA + H2O <-> (3S)-3-Hydroxyadipyl-CoA  (cytosol)
   Genes: WP_077531756.1

40. 3-hydroxyadipyl-CoA dehydrogenase (NAD+), EC 1.1.1.35
   (3S)-3-Hydroxyadipyl-CoA + NAD+ <-> H+ + NADH + 3-Oxoadipyl-CoA  (cytosol)

41. Phosphoglycolate phosphatase, EC 3.1.3.18
   2-Phosphoglycolate + H2O -> Glycolate + Phosphate  (cytosol)
   Genes: WP_077529590.1

42. Phosphomannomutase, EC 5.4.2.8
   D-Mannose 1-phosphate <-> D-Mannose 6-phosphate  (cytosol)
   Genes: WP_077529630.1

43. Mannose-6-phosphate isomerase, EC 5.3.1.8
   D-Mannose 6-phosphate <-> D-Fructose 6-phosphate  (cytosol)

44. Phosphopentomutase 2 (deoxyribose), EC 5.4.2.7
   2-Deoxy-D-ribose 1-phosphate <-> 2-Deoxy-D-ribose 5-phosphate  (cytosol)

45. Deoxyribose-phosphate aldolase, EC 4.1.2.4
   2-Deoxy-D-ribose 5-phosphate -> Acetaldehyde + Glyceraldehyde 3-phosphate  (cytosol)

46. Aldehyde dehydrogenase (acetaldehyde, NAD), EC 1.2.1.5
   Acetaldehyde + H2O + NAD+ -> Acetate + 2 H+ + NADH  (cytosol)
   Genes: WP_077529001.1 or WP_077530029.1 or WP_077530111.1

47. Aldehyde dehydrogenase (acetaldehyde, NADP), EC 1.2.1.5
   Acetaldehyde + H2O + NADP+ -> Acetate + 2 H+ + NADPH  (cytosol)
   Genes: WP_077529001.1 or WP_077530029.1

48. Ribokinase, EC 2.7.1.15
   ATP + D-Ribose -> ADP + H+ + Alpha-D-Ribose 5-phosphate  (cytosol)

49. Trehalose-phosphatase, EC 3.1.3.12
   H2O + Alpha,alpha'-Trehalose 6-phosphate -> Phosphate + Trehalose  (cytosol)
   Genes: WP_077531188.1

50. Alpha,alpha-trehalase, EC 3.2.1.28
   H2O + Trehalose -> 2 D-Glucose  (cytosol)

51. UDPglucose 4-epimerase, EC 5.1.3.2
   UDPglucose <-> UDPgalactose  (cytosol)
   Genes: WP_077530405.1 or WP_077530417.1 or WP_077530885.1 or WP_077531365.1

52. Formyl-CoA Transferase, EC 2.8.3.16
   Formyl-CoA + Oxalate <-> Formate + Oxalyl-CoA  (cytosol)
   Genes: WP_077530423.1

53. Oxalyl-CoA decarboxylase, EC 4.1.1.8
   H+ + Oxalyl-CoA -> CO2 + Formyl-CoA  (cytosol)

Subsystem: Alternate Carbon Metabolism